FAD biosynthesis in Achromobacter aloeverae

Class: Cofactor biosynthesis. Proteins placed by automatic annotation (unreviewed entries).

Sub-pathway: FAD from FMN
Step 1 of 1: FAD synthase (EC 2.7.7.2); riboflavin kinase (EC 2.7.1.26). Genes: C7R54_07835 (A0A4Q1HNL6)
  FMN + ATP + H(+) = FAD + diphosphate [RHEA:17237]
  riboflavin + ATP = FMN + ADP + H(+) [RHEA:14357]
